293424.8 (emmamglass/bacterialvaginosis_interactions): Pentose phosphate pathway
Organism: uncultured Gardnerella sp.
13 reactions and 15 genes.
The model file names no subsystems; reactions are grouped by the subsystem or pathway that their identifiers have in BiGG, VMH, KEGG or MetaCyc, so a group may be only a fragment of its pathway.
Gene identifiers with a prefix, such as gvg:HMPREF0421_20388, appear to be sequence matches in KEGG and can belong to other species.

- Ribose 1-phosphate <=> alpha-D-Ribose 5-phosphate in the cytosol. Phosphoglucomutase (EC 5.4.2.2, 5.4.2.7), encoded by gvg:HMPREF0421_20388 or scou:SCORR_v1c07590.
- D-Xylulose5-phosphate + alpha-D-Ribose 5-phosphate <=> Sedoheptulose7-phosphate + Glyceraldehyde3-phosphate in the cytosol. Transketolase (EC 2.2.1.1), encoded by apv:Apar_0129.
- D-Xylulose5-phosphate + D-Erythrose4-phosphate <=> Glyceraldehyde3-phosphate + 6-O-phosphonato-beta-D-fructofuranose in the cytosol. D-Fructose 6-phosphate:D-glyceraldehyde-3-phosphate glycolaldehyde transferase (EC 2.2.1.1), encoded by apv:Apar_0129.
- Glyceraldehyde3-phosphate + Sedoheptulose7-phosphate <=> D-Erythrose4-phosphate + 6-O-phosphonato-beta-D-fructofuranose in the cytosol. TRANSALDOL-RXN (EC 2.2.1.2), no gene assigned.
- D-Ribose + ATP <=> ADP + H+ + ribose-5-phosphate in the cytosol. Ribokinase (EC 2.7.1.15), encoded by phau:PH4a_17015 or gvg:HMPREF0421_20202 or mbj:KQ51_01759.
- ribose-5-phosphate + ATP <=> AMP + H+ + PRPP in the cytosol. 5-phosphoribose pyrophosphorylase (EC 2.7.6.1), encoded by gvh:HMPREF9231_0378 or gva:HMPREF0424_1015.
- ribose-5-phosphate <=> D-Ribulose5-phosphate in the cytosol. 5-phosphoribose isomerase (EC 5.3.1.6), encoded by gva:HMPREF0424_0296.
- D-Ribulose5-phosphate <=> D-Xylulose5-phosphate in the cytosol. Erythrose-4-Phosphate Epimerase (EC 5.1.3.1), encoded by gvh:HMPREF9231_0758.
- Phosphate + D-Xylulose5-phosphate => H2O + Glyceraldehyde3-phosphate + Acetylphosphate in the cytosol. D-Xylulose 5-Phosphate D-Glyceraldehyde-3-Phosphate-Lyase (Adding Phosphate; Acetyl-Phosphate-Forming) (EC 4.1.2.22, 4.1.2.9), encoded by gvg:HMPREF0421_20576.
- NADP + 6-Phospho-D-gluconate <=> NADPH + CO2 + D-Ribulose5-phosphate in the cytosol. Phosphogluconate Dehydrogenase (Decarboxylating) (EC 1.1.1.351, 1.1.1.44), encoded by gva:HMPREF0424_0180 or snu:SPNA45_01674.
- deoxyribose-5-phosphate + ADP + H+ <=> Thyminose + ATP in the cytosol. Deoxyribokinase (EC 2.7.1.15), encoded by phau:PH4a_17015 or gvg:HMPREF0421_20202 or mbj:KQ51_01759.
- NADP + beta-D-Glucose 6-phosphate <=> NADPH + H+ + 6-phospho-D-glucono-1-5-lactone in the cytosol. 6-phosphoglucose dehydrogenase (EC 1.1.1.49), encoded by gva:HMPREF0424_0185.
- 6-phospho-D-glucono-1-5-lactone + H2O <=> 6-Phospho-D-gluconate + H+ in the cytosol. 6-Phosphogluconolactonase (EC 3.1.1.31), encoded by gva:HMPREF0424_0183.

Genes: gva:HMPREF0424_0183, gvg:HMPREF0421_20388, scou:SCORR_v1c07590, gvh:HMPREF9231_0378, gva:HMPREF0424_1015, phau:PH4a_17015, gvg:HMPREF0421_20202, mbj:KQ51_01759, gva:HMPREF0424_0185, gvh:HMPREF9231_0758, gvg:HMPREF0421_20576, gva:HMPREF0424_0296, gva:HMPREF0424_0180, snu:SPNA45_01674, apv:Apar_0129